# Cysteine and methionine metabolism - Fidelibacter multiformis
KEGG pathway fml00270
Organism: Fidelibacter multiformis (Prokaryotes > Bacteria > Fidelibacterota > Fidelibacter)
The steps and any description are KEGG's general ones. This genome's genes are matched to them by orthology.
Only part of this genome's gene assignments is listed here.
Class: Metabolism > Amino acid metabolism

Cysteine and methionine are sulfur-containing amino acids. Cysteine is synthesized from serine through different pathways in different organism groups. In bacteria and plants, cysteine is converted from serine (via acetylserine) by transfer of hydrogen sulfide. In animals, methionine-derived homocysteine is used as sulfur source and its condensation product with serine (cystathionine) is converted to cysteine. Cysteine is metabolized to pyruvate in multiple routes. Methionine is an essential amino acid, which animals cannot synthesize. In bacteria and plants, methionine is synthesized from aspartate. S-Adenosylmethionine (SAM), synthesized from methionine and ATP, is a methyl group donor in many important transfer reactions including DNA methylation for regulation of gene expression. SAM may also be used to regenerate methionine in the methionine salvage pathway.

## Cysteine biosynthesis, serine => cysteine (module M00021, complete in this genome)
(1) L-Serine <=> O-Acetyl-L-serine. L-Serine + Acetyl-CoA <=> O-Acetyl-L-serine + CoA (R00586, EC 2.3.1.30). Catalysed by serine O-acetyltransferase: FMIA91_01740.
(2) O-Acetyl-L-serine + Hydrogen sulfide => L-Cysteine. O-Acetyl-L-serine + Hydrogen sulfide <=> L-Cysteine + Acetate (R00897, EC 2.5.1.47). Catalysed by cysteine synthase: cysK (FMIA91_12070).

## Methionine biosynthesis, aspartate => homoserine => methionine (module M00017, partly present)
(1) L-Aspartate => 4-Phospho-L-aspartate. ATP + L-Aspartate <=> ADP + 4-Phospho-L-aspartate (R00480, EC 2.7.2.4). Catalysed by bifunctional aspartokinase / homoserine dehydrogenase 1: thrA (FMIA91_09060).
(2) 4-Phospho-L-aspartate => L-Aspartate 4-semialdehyde. L-Aspartate 4-semialdehyde + Orthophosphate + NADP+ <=> 4-Phospho-L-aspartate + NADPH + H+ (R02291, EC 1.2.1.11). Catalysed by aspartate-semialdehyde dehydrogenase: asd (FMIA91_09230).
(3) L-Aspartate 4-semialdehyde <=> L-Homoserine. L-Homoserine + NAD+ <=> L-Aspartate 4-semialdehyde + NADH + H+ (R01773, EC 1.1.1.3). Catalysed by bifunctional aspartokinase / homoserine dehydrogenase 1: thrA. Alternatively: L-Homoserine + NADP+ <=> L-Aspartate 4-semialdehyde + NADPH + H+ (R01775, EC 1.1.1.3). Catalysed by bifunctional aspartokinase / homoserine dehydrogenase 1: thrA.
(4) L-Homoserine <=> O-Succinyl-L-homoserine. Succinyl-CoA + L-Homoserine <=> CoA + O-Succinyl-L-homoserine (R01777, EC 2.3.1.46). Catalysed by homoserine O-succinyltransferase/O-acetyltransferase: metA (FMIA91_08460).
(5) O-Succinyl-L-homoserine => L-Cystathionine. Reaction R03260.
(6) From the product of step 3: L-Homoserine => O-Phospho-L-homoserine. Reaction R01771.
(7) O-Phospho-L-homoserine => L-Cystathionine. Reaction R13363.
(8) L-Cystathionine => L-Homocysteine. Reaction R01286.
(9) L-Homocysteine => L-Methionine. 5-Methyltetrahydrofolate + L-Homocysteine <=> Tetrahydrofolate + L-Methionine (R00946, EC 2.1.1.13). Catalysed by 5-methyltetrahydrofolate--homocysteine methyltransferase: metH (FMIA91_06140).

## Methionine degradation (module M00035, partly present)
(1) L-Methionine => S-Adenosyl-L-methionine. Orthophosphate + Diphosphate + S-Adenosyl-L-methionine <=> ATP + L-Methionine + H2O (R00177, EC 2.5.1.6). Catalysed by S-adenosylmethionine synthetase: metK (FMIA91_03570).
(2) S-Adenosyl-L-methionine => S-Adenosyl-L-homocysteine. Reaction R04858.
(3) S-Adenosyl-L-homocysteine => L-Homocysteine. S-Adenosyl-L-homocysteine + H2O <=> Adenosine + L-Homocysteine (R00192, EC 3.13.2.1). Catalysed by adenosylhomocysteinase: ahcY_1 (FMIA91_18200), ahcY_2 (FMIA91_21170).
(4) L-Serine + L-Homocysteine => L-Cystathionine. Reaction R01290.

## Further reactions
5'-Methylthioadenosine => S-Methyl-5-thio-D-ribose 1-phosphate. 5'-Methylthioadenosine + Orthophosphate <=> Adenine + S-Methyl-5-thio-D-ribose 1-phosphate (R01402, EC 2.4.2.28). Catalysed by purine-nucleoside/S-methyl-5'-thioadenosine phosphorylase / adenosine deaminase: pgeF (FMIA91_03030).
L-Methionine => Methanethiol. L-Methionine + H2O <=> Methanethiol + Ammonia + 2-Oxobutanoate (R00654, EC 4.4.1.11). Catalysed by methionine-gamma-lyase: megL (FMIA91_08900).
L-Homoserine => O-Acetyl-L-homoserine. Acetyl-CoA + L-Homoserine <=> CoA + O-Acetyl-L-homoserine (R01776, EC 2.3.1.31). Catalysed by homoserine O-succinyltransferase/O-acetyltransferase: metA.
3-Sulfino-L-alanine => 3-Sulfinylpyruvate. 3-Sulfino-L-alanine + 2-Oxoglutarate <=> 3-Sulfinylpyruvate + L-Glutamate (R02619, EC 2.6.1.1). Catalysed by aspartate aminotransferase: gntC (FMIA91_15290).
L-Cysteine <=> Mercaptopyruvate. L-Cysteine + 2-Oxoglutarate <=> Mercaptopyruvate + Glutamate (R00896, EC 2.6.1.1). Catalysed by aspartate aminotransferase: gntC.
L-Cysteate <=> 3-Sulfopyruvate. L-Cysteate + 2-Oxoglutarate <=> 3-Sulfopyruvate + L-Glutamate (R02433, EC 2.6.1.1). Catalysed by aspartate aminotransferase: gntC.
3-Phosphonooxypyruvate <=> 3-Phospho-D-glycerate. 3-Phospho-D-glycerate + NAD+ <=> 3-Phosphonooxypyruvate + NADH + H+ (R01513, EC 1.1.1.95). Catalysed by D-3-phosphoglycerate dehydrogenase / 2-oxoglutarate reductase: FMIA91_02560.
O-Phospho-L-serine => L-Cysteine. O-Phospho-L-serine + Hydrogen sulfide <=> L-Cysteine + Orthophosphate (R07274, EC 2.5.1.47). Catalysed by cysteine synthase: cysK.
(2R)-3-Sulfolactate <=> 3-Sulfopyruvate. (2R)-3-Sulfolactate + NAD+ <=> 3-Sulfopyruvate + NADH + H+ (R07136, EC 1.1.1.37). Catalysed by malate dehydrogenase: mdh (FMIA91_02680).

## Modules complete in this genome
Cysteine biosynthesis, serine => cysteine (M00021)
